Pentose phosphate pathway - Gymnodinialimonas sp. 57CJ19
KEGG pathway gyj00030
Organism: Gymnodinialimonas sp. 57CJ19 (Prokaryotes > Bacteria > Alphaproteobacteria > Gymnodinialimonas)
The steps and any description are KEGG's general ones. This genome's genes are matched to them by orthology.
Class: Metabolism > Carbohydrate metabolism

Pentose phosphate pathway (Pentose phosphate cycle) (module M00004, complete in this genome)
Step 1: beta-D-Glucose 6-phosphate => D-Glucono-1,5-lactone 6-phosphate. beta-D-Glucose 6-phosphate + NADP+ <=> D-Glucono-1,5-lactone 6-phosphate + NADPH + H+ (R02736, EC 1.1.1.363, 1.1.1.49). Catalysed by glucose-6-phosphate 1-dehydrogenase: zwf (AADW23_14975). Alternatively: beta-D-Glucose 6-phosphate + NAD+ <=> D-Glucono-1,5-lactone 6-phosphate + NADH + H+ (R10907, EC 1.1.1.363). Catalysed by glucose-6-phosphate 1-dehydrogenase: zwf.
Step 2: D-Glucono-1,5-lactone 6-phosphate => 6-Phospho-D-gluconate. D-Glucono-1,5-lactone 6-phosphate + H2O <=> 6-Phospho-D-gluconate (R02035, EC 3.1.1.31). Catalysed by 6-phosphogluconolactonase: pgl (AADW23_14970).
Step 3: 6-Phospho-D-gluconate => D-Ribulose 5-phosphate. 6-Phospho-D-gluconate + NADP+ <=> D-Ribulose 5-phosphate + CO2 + NADPH + H+ (R01528, EC 1.1.1.44). Catalysed by 6-phosphogluconate dehydrogenase: gndA (AADW23_17210). Alternatively: 6-Phospho-D-gluconate + NAD+ <=> D-Ribulose 5-phosphate + CO2 + NADH + H+ (R10221, EC 1.1.1.343). Catalysed by 6-phosphogluconate dehydrogenase: gndA.
Step 4: D-Ribulose 5-phosphate <=> D-Xylulose 5-phosphate (R01529, EC 5.1.3.1). Catalysed by ribulose-phosphate 3-epimerase: rpe (AADW23_06575).
Step 5: From the product of step 3: D-Ribulose 5-phosphate <=> D-Ribose 5-phosphate. D-Ribose 5-phosphate <=> D-Ribulose 5-phosphate (R01056, EC 5.3.1.6). Catalysed by ribose 5-phosphate isomerase A: rpiA (AADW23_09555).
Step 6: D-Ribose 5-phosphate + D-Xylulose 5-phosphate <=> Sedoheptulose 7-phosphate + D-Glyceraldehyde 3-phosphate. Sedoheptulose 7-phosphate + D-Glyceraldehyde 3-phosphate <=> D-Ribose 5-phosphate + D-Xylulose 5-phosphate (R01641, EC 2.2.1.1). Catalysed by transketolase: tkt (AADW23_11380).
Step 7: Sedoheptulose 7-phosphate + D-Glyceraldehyde 3-phosphate <=> D-Erythrose 4-phosphate + D-Fructose 6-phosphate (R08575, EC 2.2.1.2). Catalysed by transaldolase: fsa (AADW23_00130).
Step 8: D-Erythrose 4-phosphate + D-Xylulose 5-phosphate <=> D-Fructose 6-phosphate + D-Glyceraldehyde 3-phosphate. D-Fructose 6-phosphate + D-Glyceraldehyde 3-phosphate <=> D-Erythrose 4-phosphate + D-Xylulose 5-phosphate (R01067, EC 2.2.1.1). Catalysed by transketolase: tkt.
Step 9: D-Fructose 6-phosphate <=> alpha-D-Glucose 6-phosphate. alpha-D-Glucose 6-phosphate <=> D-Fructose 6-phosphate (R13199, EC 5.3.1.9). Catalysed by glucose-6-phosphate isomerase: pgi (AADW23_14965).
Step 10: alpha-D-Glucose 6-phosphate <=> beta-D-Glucose 6-phosphate (R02739, EC 5.3.1.9). Catalysed by glucose-6-phosphate isomerase: pgi.

Entner-Doudoroff pathway, glucose-6P => glyceraldehyde-3P + pyruvate (module M00008, complete in this genome)
Step 1: beta-D-Glucose 6-phosphate => D-Glucono-1,5-lactone 6-phosphate. Reaction R02736 (zwf), as in step 1 of module M00004.
Step 2: D-Glucono-1,5-lactone 6-phosphate => 6-Phospho-D-gluconate. Reaction R02035 (pgl), as in step 2 of module M00004.
Step 3: 6-Phospho-D-gluconate => 2-Dehydro-3-deoxy-6-phospho-D-gluconate. 6-Phospho-D-gluconate <=> 2-Dehydro-3-deoxy-6-phospho-D-gluconate + H2O (R02036, EC 4.2.1.12). Catalysed by phosphogluconate dehydratase: edd (AADW23_15045).
Step 4: 2-Dehydro-3-deoxy-6-phospho-D-gluconate <=> D-Glyceraldehyde 3-phosphate + Pyruvate (R05605, EC 4.1.2.14). Catalysed by 2-dehydro-3-deoxyphosphogluconate aldolase / (4S)-4-hydroxy-2-oxoglutarate aldolase: eda (AADW23_15040).

Further reactions
- D-Fructose 1,6-bisphosphate <=> D-Glyceraldehyde 3-phosphate. D-Fructose 1,6-bisphosphate <=> Glycerone phosphate + D-Glyceraldehyde 3-phosphate (R01068, EC 4.1.2.13). Catalysed by fructose-bisphosphate aldolase, class I: AADW23_11345; fructose-bisphosphate aldolase, class II: AADW23_16950.
- D-Ribose 5-phosphate <=> 5-Phospho-alpha-D-ribose 1-diphosphate. ATP + D-Ribose 5-phosphate <=> AMP + 5-Phospho-alpha-D-ribose 1-diphosphate (R01049, EC 2.7.6.1). Catalysed by ribose-phosphate pyrophosphokinase: AADW23_00025.
- 2-Dehydro-3-deoxy-D-gluconate => 2-Dehydro-3-deoxy-6-phospho-D-gluconate. ATP + 2-Dehydro-3-deoxy-D-gluconate <=> ADP + 2-Dehydro-3-deoxy-6-phospho-D-gluconate (R01541, EC 2.7.1.45). Catalysed by 2-dehydro-3-deoxygluconokinase: AADW23_14625.
- D-Fructose 1,6-bisphosphate => D-Fructose 6-phosphate. D-Fructose 1,6-bisphosphate + H2O <=> D-Fructose 6-phosphate + Orthophosphate (R00762, EC 3.1.3.11). Catalysed by fructose-1,6-bisphosphatase II / sedoheptulose-1,7-bisphosphatase: glpX (AADW23_09865).
- alpha-D-Glucose 6-phosphate <=> beta-D-Fructose 6-phosphate (R02740, EC 5.3.1.9). Catalysed by glucose-6-phosphate isomerase: pgi.
- D-Glycerate => 2-Phospho-D-glycerate. D-Glycerate + ATP <=> 2-Phospho-D-glycerate + ADP (R08572, EC 2.7.1.165). Catalysed by glycerate 2-kinase: AADW23_02090.
- D-Ribose <=> D-Ribose 5-phosphate. ATP + D-Ribose <=> ADP + D-Ribose 5-phosphate (R01051, EC 2.7.1.15). Catalysed by ribokinase: AADW23_02075, AADW23_08025.
- alpha-D-Ribose 1-phosphate <=> D-Ribose 5-phosphate (R01057, EC 5.4.2.2, 5.4.2.7). Catalysed by phosphoglucomutase: AADW23_09820; phosphopentomutase: AADW23_09940.
- beta-D-Glucose <=> D-Glucono-1,5-lactone. beta-D-Glucose + NAD+ <=> D-Glucono-1,5-lactone + NADH + H+ (R01520, EC 1.1.1.47). Catalysed by glucose 1-dehydrogenase: AADW23_10340.
- beta-D-Glucose <=> D-Glucono-1,5-lactone. beta-D-Glucose + NADP+ <=> D-Glucono-1,5-lactone + NADPH + H+ (R01521, EC 1.1.1.47). Catalysed by glucose 1-dehydrogenase: AADW23_10340.
- 2-Deoxy-D-ribose 1-phosphate <=> 2-Deoxy-D-ribose 5-phosphate (R02749, EC 5.4.2.7). Catalysed by phosphopentomutase: AADW23_09940.
- 2-Deoxy-D-ribose 5-phosphate <=> D-Glyceraldehyde 3-phosphate. 2-Deoxy-D-ribose 5-phosphate <=> D-Glyceraldehyde 3-phosphate + Acetaldehyde (R01066, EC 4.1.2.4). Catalysed by deoxyribose-phosphate aldolase: deoC (AADW23_06570).
- Deoxyribose <=> 2-Deoxy-D-ribose 5-phosphate. 2-Deoxy-D-ribose 5-phosphate + ADP <=> Deoxyribose + ATP (R02750, EC 2.7.1.15). Catalysed by ribokinase: AADW23_02075, AADW23_08025.
- D-Ribose 1,5-bisphosphate => 5-Phospho-alpha-D-ribose 1-diphosphate. D-Ribose 1,5-bisphosphate + ATP <=> 5-Phospho-alpha-D-ribose 1-diphosphate + ADP (R06836, EC 2.7.4.23). Catalysed by ribose 1,5-bisphosphokinase: phnN (AADW23_16340).

Modules complete in this genome
- Pentose phosphate pathway (Pentose phosphate cycle) (M00004)
- PRPP biosynthesis, ribose-5P => PRPP (M00005)
- Pentose phosphate pathway, oxidative phase, glucose-6P => ribulose-5P (M00006)
- Pentose phosphate pathway, non-oxidative phase, fructose-6P => ribose-5P (M00007)
- Entner-Doudoroff pathway, glucose-6P => glyceraldehyde-3P + pyruvate (M00008)
